Aminobenzoate degradation - Sutcliffiella cohnii
KEGG pathway bcoh00627
Organism: Sutcliffiella cohnii (Prokaryotes > Bacteria > Bacilli > Sutcliffiella)
Projected from a reference pathway through KEGG orthologs, so not all of it need apply to this organism.
Only part of this genome's gene assignments is listed here.
Class: Metabolism > Xenobiotics biodegradation and metabolism

[Reactions]
  Benzamide => Benzoate. Benzamide + H2O <=> Benzoate + Ammonia (R05590, EC 3.5.1.4). Catalysed by amidase: BC6307_00930, BC6307_10415.
  3-Hydroxy-5-oxohexanoate => 3-Hydroxy-5-oxohexanoyl-CoA. 3-Hydroxy-5-oxohexanoate + Acetyl-CoA <=> 3-Hydroxy-5-oxohexanoyl-CoA + Acetate (R07832, EC 2.8.3.8). Catalysed by acetate CoA/acetoacetate CoA-transferase alpha subunit: BC6307_10955; acetate CoA/acetoacetate CoA-transferase beta subunit: BC6307_10960.
